Organism: Miscanthus sinensis
Source: MapMan bin assignment (PLAZA 5.0)

Genes assigned to this bin (4):
Misin05G398200, Misin05G398300, Misin05G398400, Misin06G407200

MapMan bin: Photosynthesis > photophosphorylation > photosystem II > assembly > regulatory protein (Psb28)
Identifier: 1.1.1.3.9
Parent bin: Photosynthesis > photophosphorylation > photosystem II > assembly
